Lipoate biosynthesis in Nostoc azollae 0708

Genome GCF_000196515.1 (Cyanobacteriota); 3 of 3 orthologous groups present.

- LipA, Lipoate synthase (COG0320; EC 2.8.1.8): AAZO_RS02735 (WP_013190082.1, 289 aa), AAZO_RS10430 (WP_041639876.1, 302 aa)
- LipB, Lipoate-protein ligase B (COG0321; EC 2.3.1.181): AAZO_RS14460 (WP_013191823.1, 227 aa)
- LplA, Lipoate-protein ligase A (COG0095; EC 6.3.1.20): AAZO_RS15130 (WP_081462914.1, 225 aa)
